One subsystem of EMBL GEMs Catenovulum maritimum Q1, a genome-scale metabolic model of Catenovulum maritimum Q1: 6 reactions and 3 genes.
The model file names no subsystems; reactions are grouped by the subsystem or pathway that their identifiers have in BiGG, VMH, KEGG or MetaCyc, so a group may be only a fragment of its pathway.

reaction | equation | compartment | EC | gene rule | PMID
Lysine oxygenase | L-Lysine + O2 -> CO2 + H+ + H2O + 5-Aminopentanamide | cytosol | 1.13.12.2 | - | -
APENTAMAH | H2O + 5-Aminopentanamide -> 5-Aminopentanoate + Ammonia | cytosol | 3.5.1.30 | - | -
5-aminopentanoate:2-oxoglutarate aminotransferase | 2-Oxoglutarate + 5-Aminopentanoate <-> L-Glutamate + 5-Oxopentanoate | cytosol | 2.6.1.48 | - | -
Glutarate-semialdehyde:NAD+ oxidoreductase | H2O + Nicotinamide adenine dinucleotide + 5-Oxopentanoate -> 2 H+ + Nicotinamide adenine dinucleotide - reduced + Glutarate | cytosol | 1.2.1.20 | WP_048691864.1 or WP_048693921.1 | -
Glutaryl-CoA synthetase | ATP + Coenzyme A + Glutarate -> ADP + Phosphate + Glutaryl-CoA | cytosol | 6.2.1.6 | WP_048692127.1 | -
Glutaryl-CoA dehydrogenase (citosol) | Flavin adenine dinucleotide oxidized + H+ + Glutaryl-CoA -> Crotonoyl-CoA + CO2 + Flavin adenine dinucleotide reduced | cytosol | 1.3.99.7 | - | -

Subsystem: Lysine metabolism